Organism: Gossypium hirsutum
Source: MapMan bin assignment (PLAZA 5.0)

Genes assigned to this bin (8):
Gohir.A02G034900, Gohir.A08G063400, Gohir.D08G072000, Gohir.D11G131200, Gohir.D02G041700, Gohir.D10G149800, Gohir.A11G125800, Gohir.A10G117300

MapMan bin: Coenzyme metabolism > prenylquinone biosynthesis > plastoquinone biosynthesis > MSBQ-methyltransferase (APG1)
Identifier: 7.8.4.2
Parent bin: Coenzyme metabolism > prenylquinone biosynthesis > plastoquinone biosynthesis
